Enterobacterial common antigen biosynthesis in Proteus mirabilis HI4320

Class: Bacterial outer membrane biogenesis. Proteins placed by automatic annotation (unreviewed entries).

Member: dTDP-4-amino-4,6-dideoxygalactose transaminase (EC 2.6.1.59). Genes: rffA (PMI3323, B4F1W4)
  dTDP-4-amino-4,6-dideoxy-alpha-D-galactose + 2-oxoglutarate = dTDP-4-dehydro-6-deoxy-alpha-D-glucose + L-glutamate [RHEA:10368]
Member: UDP-N-acetylglucosamine 2-epimerase (non-hydrolyzing) (EC 5.1.3.14). Genes: rffE (PMI3318, B4F1V9)
  UDP-N-acetyl-alpha-D-glucosamine = UDP-N-acetyl-alpha-D-mannosamine [RHEA:17213]
Member: UDP-N-acetyl-D-mannosamine dehydrogenase (EC 1.1.1.336). Genes: rffD (PMI3319, B4F1W0)
  UDP-N-acetyl-alpha-D-mannosamine + 2 NAD(+) + H2O = UDP-N-acetyl-alpha-D-mannosaminouronate + 2 NADH + 3 H(+) [RHEA:25780]
Member: UDP-N-acetylglucosamine--undecaprenyl-phosphate N-acetylglucosaminephosphotransferase (EC 2.7.8.33). Genes: wecA (PMI3316, B4F1V7)
  di-trans,octa-cis-undecaprenyl phosphate + UDP-N-acetyl-alpha-D-glucosamine = N-acetyl-alpha-D-glucosaminyl-di-trans,octa-cis-undecaprenyl diphosphate + UMP [RHEA:28090]
Member: TDP-N-acetylfucosamine:lipid II N-acetylfucosaminyltransferase (EC 2.4.1.325). Genes: wecF (PMI3325, B4F1W6)
  beta-D-ManNAcA-(1->4)-alpha-D-GlcNAc-di-trans,octa-cis-undecaprenyl diphosphate + dTDP-4-acetamido-4,6-dideoxy-alpha-D-galactose = alpha-D-FucNAc4-(1->4)-beta-D-ManNAcA-(1->4)-D-GlcNAc-undecaprenyl diphosphate + dTDP + H(+) [RHEA:28759]
Member: dTDP-4-amino-4,6-dideoxy-D-galactose acyltransferase (EC 2.3.1.210). Genes: rffC (PMI3322, B4F1W3)
  dTDP-4-amino-4,6-dideoxy-alpha-D-galactose + acetyl-CoA = dTDP-4-acetamido-4,6-dideoxy-alpha-D-galactose + CoA + H(+) [RHEA:34443]
Other members. Genes: wzzE (PMI3317, B4F1V8), wzxE (PMI3324, B4F1W5), wzyE (PMI3326, B4F1W7)
